Organism: Salipiger bermudensis HTCC2601. Proteins placed by automatic annotation (unreviewed entries).

Sub-pathway: L-threonine from L-aspartate
Step 1 of 5: aspartate kinase (EC 2.7.2.4). Genes: R2601_17913 (Q0FMZ9)
  L-aspartate + ATP = 4-phospho-L-aspartate + ADP [RHEA:23776]
Step 2 of 5: aspartate-semialdehyde dehydrogenase (EC 1.2.1.11). Genes: asd (R2601_13684, Q0FRH7)
  L-aspartate 4-semialdehyde + phosphate + NADP(+) = 4-phospho-L-aspartate + NADPH + H(+) [RHEA:24284]
Step 5 of 5: threonine synthase (EC 4.2.3.1). Genes: R2601_08998 (Q0FNA7)
  O-phospho-L-homoserine + H2O = L-threonine + phosphate [RHEA:10840]

Not placed at a step:
Other members. Genes: R2601_17719 (Q0FRW3)

Pathway: L-threonine biosynthesis (amino-acid biosynthesis) in Salipiger bermudensis HTCC2601.
